One subsystem of Path2Models BMID000000142134, a genome-scale metabolic model of Paracoccidioides brasiliensis (strain ATCC MYA-826 / Pb01): 10 reactions and 8 genes.
The model assigns no subsystems; reactions are grouped by the KEGG pathway of their KEGG reaction, so a group may be only a fragment of its pathway. Arrows are two-way because the pipeline did not curate directions.

1. ATP:FMN adenylyltransferase, EC 2.7.7.2
   H(+) + ATP + flavin mononucleotide ⇌ diphosphate(3-) + FAD  (intracellular)
   Genes: PAAG_03971

2. GTP 7,8-8,9-dihydrolase (diphosphate-forming), EC 3.5.4.25
   3 H2O + GTP ⇌ 2 H(+) + diphosphate(3-) + formate + 2,5-diamino-4-hydroxy-6-(5-phosphonatoribosylamino)pyrimidine(3-)  (intracellular)
   Genes: PAAG_00559

3. 2,5-diamino-6-(5-phospho-D-ribitylamino)pyrimidin-4(3H)-one:NAD+ 1'-oxidoreductase, EC 1.1.1.302
   H(+) + NADH(2-) + 2,5-diamino-4-hydroxy-6-(5-phosphonatoribosylamino)pyrimidine(3-) ⇌ 2,5-diamino-6-(1-D-ribitylamino)pyrimidin-4(3H)-one 5'-phosphate + NAD(+)  (intracellular)
   Genes: PAAG_01490

4. 2,5-diamino-6-(5-phospho-D-ribitylamino)pyrimidin-4(3H)-one:NADP+ 1'-oxidoreductase, EC 1.1.1.302
   H(+) + NADPH + 2,5-diamino-4-hydroxy-6-(5-phosphonatoribosylamino)pyrimidine(3-) ⇌ 2,5-diamino-6-(1-D-ribitylamino)pyrimidin-4(3H)-one 5'-phosphate + NADP(+)  (intracellular)
   Genes: PAAG_01490

5. D-ribulose 5-phosphate formate-lyase (L-3,4-dihydroxybutan-2-one 4-phosphate-forming), EC 4.1.99.12
   H(+) + 1-deoxy-L-glycero-tetrulose 4-phosphate + formate ⇌ D-ribulose 5-phosphate(2-)  (intracellular)
   Genes: PAAG_04981

6. riboflavin-5-phosphate phosphohydrolase (acid optimum), EC 3.1.3.-, 3.1.3.2
   H2O + flavin mononucleotide ⇌ riboflavin + phosphate  (intracellular)
   Genes: PAAG_03345

7. ATP:riboflavin 5'-phosphotransferase, EC 2.7.1.26
   H(+) + flavin mononucleotide + ADP ⇌ riboflavin + ATP  (intracellular)
   Genes: PAAG_01031

8. 6,7-Dimethyl-8-(1-D-ribityl)lumazine:6,7-dimethyl-8-(1-D-ribityl)lumazine 2,3-butanediyltransferase, EC 2.5.1.9
   H(+) + riboflavin + 5-amino-6-(D-ribitylamino)uracil ⇌ H(+) + 2 6,7-dimethyl-8-(1-D-ribityl)lumazine  (intracellular)
   Genes: PAAG_01934

9. 5-amino-6-(D-ribitylamino)uracil butanedionetransferase, EC 2.5.1.78, 2.5.1.9
   H(+) + 6,7-dimethyl-8-(1-D-ribityl)lumazine + 2 H2O + phosphate ⇌ H(+) + 1-deoxy-L-glycero-tetrulose 4-phosphate + 5-amino-6-(D-ribitylamino)uracil  (intracellular)
   Genes: PAAG_00851

10. CTP:riboflavin 5'-phosphotransferase, EC 2.7.1.161
   H(+) + CDP + flavin mononucleotide ⇌ riboflavin + CTP(3-)  (intracellular)
   Genes: PAAG_01031

Subsystem: Riboflavin metabolism